L-lysine biosynthesis via DAP pathway in Pseudomassariella vexata

Class: Amino-acid biosynthesis. Proteins placed by automatic annotation (unreviewed entries).

Sub-pathway: (S)-tetrahydrodipicolinate from L-aspartate
Step 2 of 4: aspartate-semialdehyde dehydrogenase (EC 1.2.1.11). Genes: BCR38DRAFT_427821 (A0A1Y2E7Z3)
  L-aspartate 4-semialdehyde + phosphate + NADP(+) = 4-phospho-L-aspartate + NADPH + H(+) [RHEA:24284]
